Organism: Flavilitoribacter nigricans DSM 23189 = NBRC 102662. Proteins placed by automatic annotation (unreviewed entries).

Sub-pathway: L-alanine and anthranilate from L-kynurenine
Step 1 of 1: kynureninase (EC 3.7.1.3). Genes: kynU (CRP01_20255, A0A2D0N8V4)
  3-hydroxy-L-kynurenine + H2O = 3-hydroxyanthranilate + L-alanine + H(+) [RHEA:25143]
  L-kynurenine + H2O = anthranilate + L-alanine + H(+) [RHEA:16813]

Pathway: L-kynurenine degradation (amino-acid degradation) in Flavilitoribacter nigricans DSM 23189 = NBRC 102662.
